Folate biosynthesis - Athalassotoga saccharophila
KEGG pathway asac00790
Organism: Athalassotoga saccharophila (Prokaryotes > Bacteria > Thermotogota > Athalassotoga)
The steps and any description are KEGG's general ones. This genome's genes are matched to them by orthology.
Class: Metabolism > Metabolism of cofactors and vitamins

[Tetrahydrofolate biosynthesis, GTP => THF (module M00126, partly present)]
1. GTP => Formamidopyrimidine nucleoside triphosphate. GTP + H2O <=> Formamidopyrimidine nucleoside triphosphate (R00428, EC 3.5.4.16). Catalysed by GTP cyclohydrolase IB: ATHSA_1170.
2. Formamidopyrimidine nucleoside triphosphate => 2,5-Diaminopyrimidine nucleoside triphosphate. Formamidopyrimidine nucleoside triphosphate + H2O <=> 2,5-Diaminopyrimidine nucleoside triphosphate + Formate (R05046, EC 3.5.4.16). Catalysed by GTP cyclohydrolase IB: ATHSA_1170.
3. 2,5-Diaminopyrimidine nucleoside triphosphate <=> 2,5-Diamino-6-(5'-triphosphoryl-3',4'-trihydroxy-2'-oxopentyl)-amino-4-oxopyrimidine (R05048, EC 3.5.4.16). Catalysed by GTP cyclohydrolase IB: ATHSA_1170.
4. 2,5-Diamino-6-(5'-triphosphoryl-3',4'-trihydroxy-2'-oxopentyl)-amino-4-oxopyrimidine => 7,8-Dihydroneopterin 3'-triphosphate. 7,8-Dihydroneopterin 3'-triphosphate + H2O <=> 2,5-Diamino-6-(5'-triphosphoryl-3',4'-trihydroxy-2'-oxopentyl)-amino-4-oxopyrimidine (R04639, EC 3.5.4.16). Catalysed by GTP cyclohydrolase IB: ATHSA_1170.
5. 7,8-Dihydroneopterin 3'-triphosphate => Dihydroneopterin phosphate. Reaction R04638. No gene is listed for this step.
6. Dihydroneopterin phosphate => 7,8-Dihydroneopterin. Reaction R04621. No gene is listed for this step.
7. 7,8-Dihydroneopterin => 6-(Hydroxymethyl)-7,8-dihydropterin. Reaction R03504. No gene is listed for this step.
8. 6-(Hydroxymethyl)-7,8-dihydropterin => 6-Hydroxymethyl-7,8-dihydropterin diphosphate. ATP + 6-(Hydroxymethyl)-7,8-dihydropterin <=> AMP + 6-Hydroxymethyl-7,8-dihydropterin diphosphate (R03503, EC 2.7.6.3). Catalysed by 2-amino-4-hydroxy-6-hydroxymethyldihydropteridine diphosphokinase: ATHSA_1443.
9. From the product of step 7: 6-(Hydroxymethyl)-7,8-dihydropterin => Dihydropteroate. 6-(Hydroxymethyl)-7,8-dihydropterin + 4-Aminobenzoate <=> Dihydropteroate + H2O (R03066, EC 2.5.1.15). Catalysed by dihydropteroate synthase: ATHSA_1442.
10. From the product of step 8: 6-Hydroxymethyl-7,8-dihydropterin diphosphate => Dihydropteroate. 6-Hydroxymethyl-7,8-dihydropterin diphosphate + 4-Aminobenzoate <=> Diphosphate + Dihydropteroate (R03067, EC 2.5.1.15). Catalysed by dihydropteroate synthase: ATHSA_1442.
11. Dihydropteroate => Dihydrofolate. ATP + Dihydropteroate + L-Glutamate <=> ADP + Orthophosphate + Dihydrofolate (R02237, EC 6.3.2.12, 6.3.2.17). Catalysed by dihydrofolate synthase / folylpolyglutamate synthase: ATHSA_1138.
12. Dihydrofolate <=> Tetrahydrofolate. Tetrahydrofolate + NAD+ <=> Dihydrofolate + NADH + H+ (R00936, EC 1.5.1.3). Catalysed by dihydrofolate reductase: ATHSA_1323. Alternatively: Tetrahydrofolate + NADP+ <=> Dihydrofolate + NADPH + H+ (R00939, EC 1.5.1.3). Catalysed by dihydrofolate reductase: ATHSA_1323.

[PreQ1 biosynthesis, GTP => 7-Aminomethyl-7-deazaguanine (module M00988, partly present)]
1. GTP => Formamidopyrimidine nucleoside triphosphate. Reaction R00428 (ATHSA_1170), as in step 1 of module M00126.
2. Formamidopyrimidine nucleoside triphosphate => 2,5-Diaminopyrimidine nucleoside triphosphate. Reaction R05046 (ATHSA_1170), as in step 2 of module M00126.
3. 2,5-Diaminopyrimidine nucleoside triphosphate => 2,5-Diamino-6-(5'-triphosphoryl-3',4'-trihydroxy-2'-oxopentyl)-amino-4-oxopyrimidine. Reaction R05048 (ATHSA_1170), as in step 3 of module M00126.
4. 2,5-Diamino-6-(5'-triphosphoryl-3',4'-trihydroxy-2'-oxopentyl)-amino-4-oxopyrimidine => 7,8-Dihydroneopterin 3'-triphosphate. Reaction R04639 (ATHSA_1170), as in step 4 of module M00126.
5. 7,8-Dihydroneopterin 3'-triphosphate => 6-Carboxy-5,6,7,8-tetrahydropterin. 7,8-Dihydroneopterin 3'-triphosphate + H2O <=> 6-Carboxy-5,6,7,8-tetrahydropterin + Acetaldehyde + Triphosphate (R09959, EC 4.1.2.50). Catalysed by 6-pyruvoyltetrahydropterin/6-carboxytetrahydropterin synthase: ATHSA_0478.
6. 6-Carboxy-5,6,7,8-tetrahydropterin => 7-Carboxy-7-carbaguanine. Reaction R10002. No gene is listed for this step.
7. 7-Carboxy-7-carbaguanine => 7-Cyano-7-carbaguanine. Reaction R09978. No gene is listed for this step.
8. 7-Cyano-7-carbaguanine => 7-Aminomethyl-7-carbaguanine. 7-Aminomethyl-7-carbaguanine + 2 NADP+ <=> 7-Cyano-7-carbaguanine + 2 NADPH + 2 H+ (R07605, EC 1.7.1.13). Catalysed by 7-cyano-7-deazaguanine reductase: ATHSA_0477.

[Further reactions]
- 7,8-Dihydroneopterin 3'-triphosphate => 6-Pyruvoyltetrahydropterin. 7,8-Dihydroneopterin 3'-triphosphate <=> 6-Pyruvoyltetrahydropterin + Triphosphate (R04286, EC 4.2.3.12). Catalysed by 6-pyruvoyltetrahydropterin/6-carboxytetrahydropterin synthase: ATHSA_0478.
- Molybdopterin => Adenylated molybdopterin. ATP + Molybdopterin <=> Diphosphate + Adenylated molybdopterin (R09726, EC 2.7.7.75). Catalysed by molybdopterin adenylyltransferase: ATHSA_1655.
- Adenylated molybdopterin => Molybdoenzyme molybdenum cofactor. Adenylated molybdopterin + Molybdate <=> Molybdoenzyme molybdenum cofactor + AMP + H2O (R09735, EC 2.10.1.1). Catalysed by molybdopterin molybdotransferase: ATHSA_1654.
- 4-(beta-D-Ribofuranosyl)aniline 5'-phosphate + 6-Hydroxymethyl-7,8-dihydropterin diphosphate => N-[(7,8-Dihydropterin-6-yl)methyl]-4-(beta-D-ribofuranosyl)aniline 5'-phosphate. 6-Hydroxymethyl-7,8-dihydropterin diphosphate + 4-(beta-D-Ribofuranosyl)aniline 5'-phosphate <=> N-[(7,8-Dihydropterin-6-yl)methyl]-4-(beta-D-ribofuranosyl)aniline 5'-phosphate + Diphosphate (R10339, EC 2.5.1.105). Catalysed by 7,8-dihydropterin-6-yl-methyl-4-(beta-D-ribofuranosyl)aminobenzene 5'-phosphate synthase: ATHSA_1912.
- Dihydrofolate <=> Folate. Dihydrofolate + NAD+ <=> Folate + NADH + H+ (R02235, EC 1.5.1.3). Catalysed by dihydrofolate reductase: ATHSA_1323.
- Folate => Tetrahydrofolate. Tetrahydrofolate + 2 NAD+ <=> Folate + 2 NADH + 2 H+ (R00937, EC 1.5.1.3). Catalysed by dihydrofolate reductase: ATHSA_1323.
- Tetrahydrofolate <=> THF-L-glutamate. ATP + Tetrahydrofolate + L-Glutamate <=> ADP + Orthophosphate + THF-L-glutamate (R00942, EC 6.3.2.17). Catalysed by dihydrofolate synthase / folylpolyglutamate synthase: ATHSA_1138.
- Folate => Tetrahydrofolate. Tetrahydrofolate + 2 NADP+ <=> Folate + 2 NADPH + 2 H+ (R00940, EC 1.5.1.3). Catalysed by dihydrofolate reductase: ATHSA_1323.
- Dihydrofolate <=> Folate. Dihydrofolate + NADP+ <=> Folate + NADPH + H+ (R02236, EC 1.5.1.3). Catalysed by dihydrofolate reductase: ATHSA_1323.
- 7,8-Dihydrobiopterin => Tetrahydrobiopterin. Tetrahydrobiopterin + NADP+ <=> 7,8-Dihydrobiopterin + NADPH + H+ (R11765, EC 1.5.1.3). Catalysed by dihydrofolate reductase: ATHSA_1323.
- Molybdoenzyme molybdenum cofactor => Guanylyl molybdenum cofactor. Molybdoenzyme molybdenum cofactor + GTP <=> Guanylyl molybdenum cofactor + Diphosphate (R11581, EC 2.7.7.77). Catalysed by molybdenum cofactor guanylyltransferase: ATHSA_0202.
- Molybdoenzyme molybdenum cofactor => Cytidylyl molybdenum cofactor. Molybdoenzyme molybdenum cofactor + CTP <=> Cytidylyl molybdenum cofactor + Diphosphate (R11582, EC 2.7.7.76). Catalysed by molybdenum cofactor cytidylyltransferase: ATHSA_1797.
- THF-polyglutamate <=> THF-polyglutamate. ATP + THF-polyglutamate(n) + L-Glutamate <=> ADP + Orthophosphate + THF-polyglutamate(n+1) (R04241, EC 6.3.2.17). Catalysed by dihydrofolate synthase / folylpolyglutamate synthase: ATHSA_1138.
